MapMan bin: Protein biosynthesis > ribosome biogenesis > large ribosomal subunit (LSU) > LSU processome > pre-60S ribosomal subunit nuclear export > NOC export complexes > component NOC2
Species: Pisum sativum
Database: MapMan bin assignment (PLAZA 5.0)
Identifier: 17.1.2.2.2.1.2
Parent bin: Protein biosynthesis > ribosome biogenesis > large ribosomal subunit (LSU) > LSU processome > pre-60S ribosomal subunit nuclear export > NOC export complexes

Genes assigned to this bin (3):
- Psat1g099480
- Psat1g136480
- Psat6g226520
